Organism: Harpegnathos saltator. Proteins placed by automatic annotation (unreviewed entries).

Member: diphosphomevalonate decarboxylase (EC 4.1.1.33). Genes: EAI_06402 (E2C9E2)
  (R)-5-diphosphomevalonate + ATP = isopentenyl diphosphate + ADP + CO2 + phosphate [RHEA:23732]

Pathway: cholesterol biosynthesis (steroid biosynthesis) in Harpegnathos saltator.
